Glutathione redox reactions I

Organism: Cyanidioschyzon merolae
Source: Plant Reactome R-CME-1119437

Inferred computationally, by protein orthology, from the curated rice pathway; names of forms and residue numbers follow that pathway's proteins.

Parent pathway: Cofactor biosyntheses

Steps:

Reaction 1: Glutathione-disulfide reductase
GSSG + NADPH + H+ -> 2 GSH + NADP+
Takes place in: cytosol
Catalysed by: CYME_CMC043C, glutathione-disulfide reductase (NADPH) activity (EC 1.8.1.7)
Where:
  GSSG = glutathione disulfide(2-)
  GSH = glutathionate(1-)

Participating genes (1): CYME_CMC043C